Pathway: Ribosome - Tenericutes bacterium MZ-XQ
KEGG pathway tbz03010
Organism: Tenericutes bacterium MZ-XQ (Prokaryotes > Bacteria > Mycoplasmatota > unclassified Tenericutes)
Projected from a reference pathway through KEGG orthologs, so not all of it need apply to this organism.
Class: Genetic Information Processing > Translation

[Genes]
- BK011_00975: 16S ribosomal RNA [K01977]
- BK011_08130: 16S ribosomal RNA [K01977]
- BK011_00980: 23S ribosomal RNA [K01980]
- BK011_08125: 23S ribosomal RNA [K01980]
- rrf (BK011_00985): 5S ribosomal RNA [K01985]
- rrf (BK011_08120): 5S ribosomal RNA [K01985]
- BK011_06575: hypothetical protein [K02945]
- BK011_08170: 30S ribosomal protein S2 [K02967]
- BK011_01115: 30S ribosomal protein S3 [K02982]
- BK011_08365: 30S ribosomal protein S4 [K02986]
- BK011_01170: 30S ribosomal protein S5 [K02988]
- BK011_01600: 30S ribosomal protein S6 [K02990]
- BK011_01555: 30S ribosomal protein S7 [K02992]
- BK011_01155: 30S ribosomal protein S8 [K02994]
- BK011_01390: 30S ribosomal protein S9 [K02996]
- BK011_01080: 30S ribosomal protein S10 [K02946]
- BK011_01215: 30S ribosomal protein S11 [K02948]
- BK011_01550: 30S ribosomal protein S12 [K02950]
- BK011_01210: 30S ribosomal protein S13 [K02952]
- BK011_01150: 30S ribosomal protein S14 [K02954]
- BK011_05430: 30S ribosomal protein S15 [K02956]
- BK011_08320: 30S ribosomal protein S16 [K02959]
- BK011_01130: 30S ribosomal protein S17 [K02961]
- BK011_01610: 30S ribosomal protein S18 [K02963]
- BK011_01105: 30S ribosomal protein S19 [K02965]
- BK011_04165: 30S ribosomal protein S20 [K02968]
- BK011_04650: 30S ribosomal protein S21 [K02970]
- BK011_01485: 50S ribosomal protein L1 [K02863]
- BK011_01100: 50S ribosomal protein L2 [K02886]
- BK011_01085: 50S ribosomal protein L3 [K02906]
- BK011_01090: 50S ribosomal protein L4 [K02926]
- BK011_01145: 50S ribosomal protein L5 [K02931]
- BK011_01160: 50S ribosomal protein L6 [K02933]
- BK011_01490: 50S ribosomal protein L10 [K02864]
- BK011_01480: 50S ribosomal protein L11 [K02867]
- BK011_01495: 50S ribosomal protein L7/L12 [K02935]
- BK011_01385: 50S ribosomal protein L13 [K02871]
- BK011_01135: 50S ribosomal protein L14 [K02874]
- BK011_01180: 50S ribosomal protein L15 [K02876]
- BK011_01120: 50S ribosomal protein L16 [K02878]
- BK011_01225: 50S ribosomal protein L17 [K02879]
- BK011_01165: 50S ribosomal protein L18 [K02881]
- BK011_08300: 50S ribosomal protein L19 [K02884]
- BK011_05155: 50S ribosomal protein L20 [K02887]
- BK011_01915: 50S ribosomal protein L21 [K02888]
- BK011_01110: 50S ribosomal protein L22 [K02890]
- BK011_01095: 50S ribosomal protein L23 [K02892]
- BK011_01140: 50S ribosomal protein L24 [K02895]
- BK011_05365: hypothetical protein [K02897]
- BK011_01905: 50S ribosomal protein L27 [K02899]
- BK011_07275: 50S ribosomal protein L28 [K02902]
- BK011_01125: 50S ribosomal protein L29 [K02904]
- BK011_01175: 50S ribosomal protein L30 [K02907]
- BK011_00915: 50S ribosomal protein L31 [K02909]
- BK011_06220: 50S ribosomal protein L32 [K02911]
- BK011_06275: 50S ribosomal protein L33 [K02913]
- BK011_10495: 50S ribosomal protein L34 [K02914]
- BK011_05150: 50S ribosomal protein L35 [K02916]
- BK011_01205: 50S ribosomal protein L36 [K02919]
